A KEGG organism pathway
Organism: Tauraco erythrolophus (red-crested turaco) (Eukaryotes > Animals > Birds > other Neoaves)
The steps and any description are KEGG's general ones. This genome's genes are matched to them by orthology.
Only part of this genome's gene assignments is listed here.

Reaction sequence 1 (genes listed for only part of it)
1) L-Leucine <=> 4-Methyl-2-oxopentanoate. L-Leucine + 2-Oxoglutarate <=> 4-Methyl-2-oxopentanoate + L-Glutamate (R01090, EC 2.6.1.42). Catalysed by branched-chain amino acid aminotransferase: BCAT1 (104369902).
2) 4-Methyl-2-oxopentanoate + Enzyme N6-(lipoyl)lysine => [Dihydrolipoyllysine-residue (2-methylpropanoyl)transferase] S-(3-methylbutanoyl)dihydrolipoyllysine. 4-Methyl-2-oxopentanoate + Thiamin diphosphate <=> 3-Methyl-1-hydroxybutyl-ThPP + CO2 (R07601, EC 1.2.4.4). Catalysed by 2-oxoisovalerate dehydrogenase E1 component subunit beta: BCKDHB (104377097). Then: 3-Methyl-1-hydroxybutyl-ThPP + Enzyme N6-(lipoyl)lysine <=> [Dihydrolipoyllysine-residue (2-methylpropanoyl)transferase] S-(3-methylbutanoyl)dihydrolipoyllysine + Thiamin diphosphate (R07602, EC 1.2.4.4). Catalysed by 2-oxoisovalerate dehydrogenase E1 component subunit beta: BCKDHB.
3) [Dihydrolipoyllysine-residue (2-methylpropanoyl)transferase] S-(3-methylbutanoyl)dihydrolipoyllysine => 3-Methylbutanoyl-CoA + Enzyme N6-(dihydrolipoyl)lysine. 3-Methylbutanoyl-CoA + Enzyme N6-(dihydrolipoyl)lysine <=> CoA + [Dihydrolipoyllysine-residue (2-methylpropanoyl)transferase] S-(3-methylbutanoyl)dihydrolipoyllysine (R04097, EC 2.3.1.168). Catalysed by 2-oxoisovalerate dehydrogenase E2 component (dihydrolipoyl transacylase): DBT (104370608).
4) Enzyme N6-(dihydrolipoyl)lysine => Enzyme N6-(lipoyl)lysine. Enzyme N6-(dihydrolipoyl)lysine + NAD+ <=> Enzyme N6-(lipoyl)lysine + NADH + H+ (R07618, EC 1.8.1.4). Catalysed by dihydrolipoyl dehydrogenase: DLD (104377699).
5) From the product of step 3: 3-Methylbutanoyl-CoA => 3-Methylcrotonyl-CoA. 3-Methylbutanoyl-CoA + FAD <=> 3-Methylcrotonyl-CoA + FADH2 (R04095, EC 1.3.8.4, 1.3.8.7). Catalysed by acyl-CoA dehydrogenase: ACADM (104372012), 104377867; isovaleryl-CoA dehydrogenase: IVD (104380945).
6) 3-Methylcrotonyl-CoA => 3-Methylglutaconyl-CoA. ATP + 3-Methylcrotonyl-CoA + HCO3- <=> ADP + Orthophosphate + 3-Methylglutaconyl-CoA (R04138, EC 6.4.1.4). Catalysed by 3-methylcrotonyl-CoA carboxylase alpha subunit: MCCC1 (104370307); 3-methylcrotonyl-CoA carboxylase beta subunit: 104376255, MCCC2 (104380343).
7) 3-Methylglutaconyl-CoA <=> (S)-3-Hydroxy-3-methylglutaryl-CoA. Reaction R02085.
8) (S)-3-Hydroxy-3-methylglutaryl-CoA => Acetoacetate. (S)-3-Hydroxy-3-methylglutaryl-CoA <=> Acetyl-CoA + Acetoacetate (R01360, EC 4.1.3.4). Catalysed by hydroxymethylglutaryl-CoA lyase: HMGCL (104370094), 104372166.

Reaction sequence 2
1) Propanoyl-CoA => (S)-Methylmalonyl-CoA. ATP + Propanoyl-CoA + HCO3- <=> ADP + Orthophosphate + (S)-Methylmalonyl-CoA (R01859, EC 6.4.1.3). Catalysed by propionyl-CoA carboxylase beta subunit: PCCB (104377642).
2) (S)-Methylmalonyl-CoA <=> (R)-Methylmalonyl-CoA. (R)-Methylmalonyl-CoA <=> (S)-Methylmalonyl-CoA (R02765, EC 5.1.99.1). Catalysed by methylmalonyl-CoA/ethylmalonyl-CoA epimerase: MCEE (104371375).
3) (R)-Methylmalonyl-CoA <=> Succinyl-CoA (R00833, EC 5.4.99.2). Catalysed by methylmalonyl-CoA mutase: MMUT (104380579).

Further reactions
3-Methyl-2-oxobutanoic acid + Thiamin diphosphate => 2-Methyl-1-hydroxypropyl-ThPP. 3-Methyl-2-oxobutanoic acid + Thiamin diphosphate <=> 2-Methyl-1-hydroxypropyl-ThPP + CO2 (R07599, EC 1.2.4.4). Catalysed by 2-oxoisovalerate dehydrogenase E1 component subunit beta: BCKDHB.
2-Methyl-1-hydroxypropyl-ThPP + Enzyme N6-(lipoyl)lysine <=> [Dihydrolipoyllysine-residue (2-methylpropanoyl)transferase] S-(2-methylpropanoyl)dihydrolipoyllysine + Thiamin diphosphate (R07600, EC 1.2.4.4). Catalysed by 2-oxoisovalerate dehydrogenase E1 component subunit beta: BCKDHB.
(S)-3-Methyl-2-oxopentanoic acid + Thiamin diphosphate => 2-Methyl-1-hydroxybutyl-ThPP. (S)-3-Methyl-2-oxopentanoic acid + Thiamin diphosphate <=> 2-Methyl-1-hydroxybutyl-ThPP + CO2 (R07603, EC 1.2.4.4). Catalysed by 2-oxoisovalerate dehydrogenase E1 component subunit beta: BCKDHB.
Enzyme N6-(lipoyl)lysine + 2-Methyl-1-hydroxybutyl-ThPP => [Dihydrolipoyllysine-residue (2-methylpropanoyl)transferase] S-(2-methylbutanoyl)dihydrolipoyllysine + Thiamin diphosphate. 2-Methyl-1-hydroxybutyl-ThPP + Enzyme N6-(lipoyl)lysine <=> [Dihydrolipoyllysine-residue (2-methylpropanoyl)transferase] S-(2-methylbutanoyl)dihydrolipoyllysine + Thiamin diphosphate (R07604, EC 1.2.4.4). Catalysed by 2-oxoisovalerate dehydrogenase E1 component subunit beta: BCKDHB.
[Dihydrolipoyllysine-residue (2-methylpropanoyl)transferase] S-(2-methylbutanoyl)dihydrolipoyllysine => (S)-2-Methylbutanoyl-CoA + Enzyme N6-(dihydrolipoyl)lysine. (S)-2-Methylbutanoyl-CoA + Enzyme N6-(dihydrolipoyl)lysine <=> CoA + [Dihydrolipoyllysine-residue (2-methylpropanoyl)transferase] S-(2-methylbutanoyl)dihydrolipoyllysine (R03174, EC 2.3.1.168). Catalysed by 2-oxoisovalerate dehydrogenase E2 component (dihydrolipoyl transacylase): DBT.
(S)-2-Methylbutanoyl-CoA => 2-Methylbut-2-enoyl-CoA. (S)-2-Methylbutanoyl-CoA + Acceptor <=> 2-Methylbut-2-enoyl-CoA + Reduced acceptor (R03172, EC 1.3.8.1, 1.3.8.5, 1.3.8.7). Catalysed by butyryl-CoA dehydrogenase: ACADS (104372275); acyl-CoA dehydrogenase: ACADM, 104377867; short-chain 2-methylacyl-CoA dehydrogenase: ACADSB (104381330).
2-Methylbut-2-enoyl-CoA => (2S,3S)-3-Hydroxy-2-methylbutanoyl-CoA. (2S,3S)-3-Hydroxy-2-methylbutanoyl-CoA <=> 2-Methylbut-2-enoyl-CoA + H2O (R04204, EC 4.2.1.17). Catalysed by enoyl-CoA hydratase / 3-hydroxyacyl-CoA dehydrogenase / 3,2-trans-enoyl-CoA isomerase: EHHADH (104380371); enoyl-CoA hydratase / long-chain 3-hydroxyacyl-CoA dehydrogenase: HADHA (104375286).
(2S,3S)-3-Hydroxy-2-methylbutanoyl-CoA <=> 2-Methylacetoacetyl-CoA. (2S,3S)-3-Hydroxy-2-methylbutanoyl-CoA + NAD+ <=> 2-Methylacetoacetyl-CoA + NADH + H+ (R04203, EC 1.1.1.35). Catalysed by 3-hydroxyacyl-CoA dehydrogenase: HADH (104377680); enoyl-CoA hydratase / 3-hydroxyacyl-CoA dehydrogenase / 3,2-trans-enoyl-CoA isomerase: EHHADH.
2-Methylacetoacetyl-CoA => Propanoyl-CoA + Acetyl-CoA. Propanoyl-CoA + Acetyl-CoA <=> CoA + 2-Methylacetoacetyl-CoA (R00927, EC 2.3.1.16). Catalysed by acetyl-CoA acyltransferase 2: ACAA2 (104383357); acetyl-CoA acyltransferase: HADHB (104376857); acetyl-CoA acyltransferase 1: ACAA1 (104371816).
Acetyl-CoA <=> Acetoacetyl-CoA. 2 Acetyl-CoA <=> CoA + Acetoacetyl-CoA (R00238, EC 2.3.1.16, 2.3.1.9). Catalysed by acetyl-CoA C-acetyltransferase: ACAT2 (104374935), ACAT1 (104383210); acetyl-CoA acyltransferase 2: ACAA2; acetyl-CoA acyltransferase: HADHB; acetyl-CoA acyltransferase 1: ACAA1.
Acetyl-CoA + Acetoacetyl-CoA => (S)-3-Hydroxy-3-methylglutaryl-CoA. (S)-3-Hydroxy-3-methylglutaryl-CoA + CoA <=> Acetyl-CoA + H2O + Acetoacetyl-CoA (R01978, EC 2.3.3.10). Catalysed by hydroxymethylglutaryl-CoA synthase: HMGCS2 (104378216), HMGCS1 (104378474).
[Dihydrolipoyllysine-residue (2-methylpropanoyl)transferase] S-(2-methylpropanoyl)dihydrolipoyllysine => 2-Methylpropanoyl-CoA + Enzyme N6-(dihydrolipoyl)lysine. 2-Methylpropanoyl-CoA + Enzyme N6-(dihydrolipoyl)lysine <=> CoA + [Dihydrolipoyllysine-residue (2-methylpropanoyl)transferase] S-(2-methylpropanoyl)dihydrolipoyllysine (R02662, EC 2.3.1.168). Catalysed by 2-oxoisovalerate dehydrogenase E2 component (dihydrolipoyl transacylase): DBT.
2-Methylpropanoyl-CoA => 2-Methylprop-2-enoyl-CoA. 2-Methylpropanoyl-CoA + Acceptor <=> 2-Methylprop-2-enoyl-CoA + Reduced acceptor (R02661, EC 1.3.8.1, 1.3.8.5, 1.3.8.7, 1.3.99.-). Catalysed by butyryl-CoA dehydrogenase: ACADS; acyl-CoA dehydrogenase: ACADM, 104377867; short-chain 2-methylacyl-CoA dehydrogenase: ACADSB; isobutyryl-CoA dehydrogenase: ACAD8 (104370096).
2-Methylprop-2-enoyl-CoA => (S)-3-Hydroxyisobutyryl-CoA. 2-Methylprop-2-enoyl-CoA + H2O <=> (S)-3-Hydroxyisobutyryl-CoA (R04224, EC 4.2.1.17). Catalysed by enoyl-CoA hydratase / 3-hydroxyacyl-CoA dehydrogenase / 3,2-trans-enoyl-CoA isomerase: EHHADH; enoyl-CoA hydratase / long-chain 3-hydroxyacyl-CoA dehydrogenase: HADHA.
(S)-3-Hydroxyisobutyryl-CoA => (S)-3-Hydroxyisobutyrate. (S)-3-Hydroxyisobutyryl-CoA + H2O <=> CoA + (S)-3-Hydroxyisobutyrate (R05064, EC 3.1.2.4). Catalysed by 3-hydroxyisobutyryl-CoA hydrolase: HIBCH (104381126).
(S)-3-Hydroxyisobutyrate <=> (S)-Methylmalonate semialdehyde. (S)-3-Hydroxyisobutyrate + NAD+ <=> (S)-Methylmalonate semialdehyde + NADH + H+ (R05066, EC 1.1.1.31). Catalysed by 3-hydroxyisobutyrate dehydrogenase: HIBADH (104373739).
(S)-Methylmalonate semialdehyde => Methylmalonate. (S)-Methylmalonate semialdehyde + NAD+ + H2O <=> Methylmalonate + NADH + H+ (R03869, EC 1.2.1.3). Catalysed by aldehyde dehydrogenase (NAD+): ALDH2 (104370257), ALDH3A2 (104373135); aldehyde dehydrogenase family 9 member A1: ALDH9A1 (104375266).
Methylmalonate => (R)-Methylmalonyl-CoA. Methylmalonate + CoA + ATP <=> (R)-Methylmalonyl-CoA + AMP + Diphosphate (R03383, EC 6.2.1.-). Catalysed by malonyl-CoA/methylmalonyl-CoA synthetase: ACSF3 (104374267).
(S)-Methylmalonate semialdehyde => Methylmalonate. Methylmalonate + Hydrogen peroxide <=> (S)-Methylmalonate semialdehyde + Oxygen + H2O (R03871, EC 1.2.3.1). Catalysed by aldehyde oxidase: AOX1 (104376000).
3-Methylcrotonyl-CoA <=> 3-Hydroxyisovaleryl-CoA. 3-Hydroxyisovaleryl-CoA <=> 3-Methylcrotonyl-CoA + H2O (R04137, EC 4.2.1.17). Catalysed by enoyl-CoA hydratase / 3-hydroxyacyl-CoA dehydrogenase / 3,2-trans-enoyl-CoA isomerase: EHHADH; enoyl-CoA hydratase / long-chain 3-hydroxyacyl-CoA dehydrogenase: HADHA.
Acetoacetate <=> Acetoacetyl-CoA. Succinyl-CoA + Acetoacetate <=> Succinate + Acetoacetyl-CoA (R00410, EC 2.8.3.5). Catalysed by 3-oxoacid CoA-transferase: OXCT1 (104376702).
Acetoacetate => Acetoacetyl-CoA. ATP + Acetoacetate + CoA <=> AMP + Diphosphate + Acetoacetyl-CoA (R01357, EC 6.2.1.16). Catalysed by acetoacetyl-CoA synthetase: AACS (104376331).
L-Valine <=> 3-Methyl-2-oxobutanoic acid. L-Valine + 2-Oxoglutarate <=> 3-Methyl-2-oxobutanoic acid + L-Glutamate (R01214, EC 2.6.1.42). Catalysed by branched-chain amino acid aminotransferase: BCAT1.
(R)-3-Amino-2-methylpropanoate <=> 2-Methyl-3-oxopropanoate. (R)-3-Amino-2-methylpropanoate + Pyruvate <=> 2-Methyl-3-oxopropanoate + L-Alanine (R02050, EC 2.6.1.40). Catalysed by alanine-glyoxylate transaminase / (R)-3-amino-2-methylpropionate-pyruvate transaminase: AGXT2 (104373803).
2-Methyl-3-oxopropanoate => Propanoyl-CoA. 2-Methyl-3-oxopropanoate + CoA + NAD+ <=> Propanoyl-CoA + CO2 + NADH + H+ (R00922, EC 1.2.1.27). Catalysed by malonate-semialdehyde dehydrogenase (acetylating) / methylmalonate-semialdehyde dehydrogenase: ALDH6A1 (104383830).
L-Isoleucine => (S)-3-Methyl-2-oxopentanoic acid. L-Isoleucine + H2O + Oxygen <=> (S)-3-Methyl-2-oxopentanoic acid + Ammonia + Hydrogen peroxide (R02197, EC 1.4.3.2). Catalysed by L-amino-acid oxidase: IL4I1 (104380267).
L-Isoleucine <=> (S)-3-Methyl-2-oxopentanoic acid. L-Isoleucine + 2-Oxoglutarate <=> (S)-3-Methyl-2-oxopentanoic acid + L-Glutamate (R02199, EC 2.6.1.42). Catalysed by branched-chain amino acid aminotransferase: BCAT1.
L-3-Aminoisobutanoate <=> (S)-Methylmalonate semialdehyde. L-3-Aminoisobutanoate + 2-Oxoglutarate <=> (S)-Methylmalonate semialdehyde + L-Glutamate (R04188, EC 2.6.1.22). Catalysed by 4-aminobutyrate aminotransferase / (S)-3-amino-2-methylpropionate transaminase: ABAT (104375857).

This pathway is Valine, leucine and isoleucine degradation - Tauraco erythrolophus (red-crested turaco).
KEGG pathway teo00280
Class: Metabolism > Amino acid metabolism
